L-lysine biosynthesis via DAP pathway in Aestuariibaculum sediminum

Class: Amino-acid biosynthesis. Proteins placed by automatic annotation (unreviewed entries).

Sub-pathway: (S)-tetrahydrodipicolinate from L-aspartate
Step 1 of 4: aspartate kinase (EC 2.7.2.4). Genes: ICJ83_02615 (A0A8J6U6U8), ICJ83_04830 (A0A8J6UFM1)
  L-aspartate + ATP = 4-phospho-L-aspartate + ADP [RHEA:23776]
Step 1 of 4: aspartate kinase (EC 2.7.2.4); homoserine dehydrogenase (EC 1.1.1.3). Genes: thrA (ICJ83_12255, A0A8J6Q7X8), thrA (ICJ83_16215, A0A8J6QMN2)
  L-aspartate + ATP = 4-phospho-L-aspartate + ADP [RHEA:23776]
  L-homoserine + NADP(+) = L-aspartate 4-semialdehyde + NADPH + H(+) [RHEA:15761]
  L-homoserine + NAD(+) = L-aspartate 4-semialdehyde + NADH + H(+) [RHEA:15757]
Step 2 of 4: aspartate-semialdehyde dehydrogenase (EC 1.2.1.11). Genes: asd (ICJ83_04245, A0A8J6PYV1)
  L-aspartate 4-semialdehyde + phosphate + NADP(+) = 4-phospho-L-aspartate + NADPH + H(+) [RHEA:24284]
Step 3 of 4: 4-hydroxy-tetrahydrodipicolinate synthase (EC 4.3.3.7). Genes: dapA (ICJ83_10835, A0A8J6Q0R4)
  L-aspartate 4-semialdehyde + pyruvate = (2S,4S)-4-hydroxy-2,3,4,5-tetrahydrodipicolinate + H2O + H(+) [RHEA:34171]
Step 4 of 4: 4-hydroxy-tetrahydrodipicolinate reductase (EC 1.17.1.8). Genes: dapB (ICJ83_08815, A0A8J6U8W5)
  (S)-2,3,4,5-tetrahydrodipicolinate + NAD(+) + H2O = (2S,4S)-4-hydroxy-2,3,4,5-tetrahydrodipicolinate + NADH + H(+) [RHEA:35323]
  (S)-2,3,4,5-tetrahydrodipicolinate + NADP(+) + H2O = (2S,4S)-4-hydroxy-2,3,4,5-tetrahydrodipicolinate + NADPH + H(+) [RHEA:35331]

Sub-pathway: DL-2,6-diaminopimelate from LL-2,6-diaminopimelate
Step 1 of 1: diaminopimelate epimerase (EC 5.1.1.7). Genes: dapF (ICJ83_10735, A0A8J6U953)
  (2S,6S)-2,6-diaminopimelate = meso-2,6-diaminopimelate [RHEA:15393]

Sub-pathway: L-lysine from DL-2,6-diaminopimelate
Step 1 of 1: diaminopimelate decarboxylase (EC 4.1.1.20). Genes: lysA (ICJ83_07990, A0A8J6Q2F9)
  meso-2,6-diaminopimelate + H(+) = L-lysine + CO2 [RHEA:15101]
